MapMan bin: RNA processing > mRNA silencing > miRNA pathway > DCL1-HYL1 miRNA biogenesis complex > component SERRATE
Species: Spirodela polyrhiza
Database: MapMan bin assignment (PLAZA 5.0)
Identifier: 16.9.2.1.3
Parent bin: RNA processing > mRNA silencing > miRNA pathway > DCL1-HYL1 miRNA biogenesis complex

Genes assigned to this bin (1):
- Spipo12G0059600
